Solute transport > carrier-mediated transport > DMT superfamily > solute transporter (NIPA)
Spirodela polyrhiza, MapMan bin assignment (PLAZA 5.0)

Identifier: 24.2.1.4
Parent bin: Solute transport > carrier-mediated transport > DMT superfamily

Genes assigned to this bin (9):
Spipo13G0012800, Spipo17G0029900, Spipo3G0055800, Spipo3G0070900, Spipo4G0103200, Spipo7G0042000, Spipo7G0056500, Spipo7G0067000, Spipo9G0044900
